Chorismate biosynthesis in Acholeplasma hippikon

Class: Metabolic intermediate biosynthesis. Proteins placed by automatic annotation (unreviewed entries).

Sub-pathway: chorismate from D-erythrose 4-phosphate and phosphoenolpyruvate
Step 3 of 7: 3-dehydroquinate dehydratase (EC 4.2.1.10). Genes: aroQ (NCTC10172_00585, A0A449BJF1)
  3-dehydroquinate = 3-dehydroshikimate + H2O [RHEA:21096]
Step 5 of 7: shikimate kinase (EC 2.7.1.71). Genes: aroL (NCTC10172_00586, A0A449BJD0)
  shikimate + ATP = 3-phosphoshikimate + ADP + H(+) [RHEA:13121]
Step 6 of 7: 3-phosphoshikimate 1-carboxyvinyltransferase (EC 2.5.1.19). Genes: aroA (NCTC10172_00900, A0A449BKA1)
  3-phosphoshikimate + phosphoenolpyruvate = 5-O-(1-carboxyvinyl)-3-phosphoshikimate + phosphate [RHEA:21256]
Step 7 of 7: chorismate synthase (EC 4.2.3.5). Genes: aroC (NCTC10172_00897, A0A449BK71)
  5-O-(1-carboxyvinyl)-3-phosphoshikimate = chorismate + phosphate [RHEA:21020]
